A KEGG organism pathway
Organism: Pseudomonas monteilii SB3078 (Prokaryotes > Bacteria > other Gammaproteobacteria > Pseudomonas)
Projected from a reference pathway through KEGG orthologs, so not all of it need apply to this organism.

[Reactions]
UDP-glucose => UDP-glucuronate. UDP-glucose + H2O + 2 NAD+ <=> UDP-glucuronate + 2 NADH + 2 H+ (R00286, EC 1.1.1.22). Catalysed by UDPglucose 6-dehydrogenase: X969_14320.
L-Gulonate <=> L-Gulono-1,4-lactone. L-Gulono-1,4-lactone + H2O <=> L-Gulonate (R02933, EC 3.1.1.17). Catalysed by gluconolactonase: X969_06790.
D-Glucuronolactone <=> D-Glucarate. D-Glucuronolactone + NAD+ + 2 H2O <=> D-Glucarate + NADH + H+ (R02957, EC 1.2.1.3). Catalysed by aldehyde dehydrogenase (NAD+): X969_15330.
D-Glucarate <=> 5-Dehydro-4-deoxy-D-glucarate. D-Glucarate <=> 5-Dehydro-4-deoxy-D-glucarate + H2O (R02752, EC 4.2.1.40). Catalysed by glucarate dehydratase: gudD (X969_22650).
5-Dehydro-4-deoxy-D-glucarate <=> 2,5-Dioxopentanoate. 5-Dehydro-4-deoxy-D-glucarate <=> 2,5-Dioxopentanoate + H2O + CO2 (R02279, EC 4.2.1.41). Catalysed by 5-dehydro-4-deoxyglucarate dehydratase: X969_14860.
2,5-Dioxopentanoate <=> 2-Oxoglutarate. 2,5-Dioxopentanoate + NADP+ + H2O <=> 2-Oxoglutarate + NADPH + H+ (R00264, EC 1.2.1.26, 1.2.1.3). Catalysed by aldehyde dehydrogenase (NAD+): X969_15330; 2,5-dioxopentanoate dehydrogenase: X969_14875, X969_19365, X969_08550, X969_09010.
D-Glucarate <=> 2-Dehydro-3-deoxy-D-glucarate. D-Glucarate <=> 2-Dehydro-3-deoxy-D-glucarate + H2O (R08056, EC 4.2.1.40). Catalysed by glucarate dehydratase: gudD.
L-Arabinonate <=> 2-Dehydro-3-deoxy-L-arabinonate. L-Arabinonate <=> 2-Dehydro-3-deoxy-L-arabinonate + H2O (R02522, EC 4.2.1.25). Catalysed by L-arabonate dehydrase: X969_08535.
D-Galactarate <=> 5-Dehydro-4-deoxy-D-glucarate. D-Galactarate <=> 5-Dehydro-4-deoxy-D-glucarate + H2O (R05608, EC 4.2.1.42). Catalysed by galactarate dehydratase: X969_14870.

The pathway described above: Ascorbate and aldarate metabolism - Pseudomonas monteilii SB3078
KEGG pathway pmon00053
Class: Metabolism > Carbohydrate metabolism
